Lysine metabolism in Clostridium mediterraneense Marseille P2434
Subsystem of AGORA2 Clostridium mediterraneense Marseille P2434, a genome-scale metabolic model of Clostridium mediterraneense Marseille P2434, version 2.01. It holds 9 reactions and 6 genes.

1. Acetyl-L,L-diaminopimelate aminotransferase (ACEDIPIT), EC 2.6.1.-
   2-Oxoglutarate + N6-Acetyl-LL-2,6-diaminoheptanedioate <-> N Acetyl L 2 amino 6 oxopimelate + L-glutamate  (cytosol)

2. N-acetyl-L,L-diaminopimelate deacetylase irreversible (DAPDAi)
   H2O + N6-Acetyl-LL-2,6-diaminoheptanedioate -> LL-2,6-Diaminoheptanedioate + Acetate  (cytosol)
   Genes: BN8917_RS08930

3. diaminopimelate epimerase (DAPE), EC 5.1.1.7
   LL-2,6-Diaminoheptanedioate <-> meso-2,6-Diaminoheptanedioate  (cytosol)
   Genes: BN8917_RS07920

4. diaminopimelate decarboxylase (DAPDC), EC 4.1.1.20
   meso-2,6-Diaminoheptanedioate + H+ -> CO2 + L-lysine  (cytosol)
   Genes: BN8917_RS12375

5. dihydrodipicolinate synthase (DHDPS), EC 4.3.3.7
   L-Aspartate 4-semialdehyde + Pyruvate -> 2,3-Dihydrodipicolinate + 2 H2O + H+  (cytosol)
   Genes: BN8917_RS07670

6. dihydrodipicolinate reductase (NADPH) (DHDPRy), EC 1.3.1.26
   2,3-Dihydrodipicolinate + H+ + NADPH -> NADP+ + 2,3,4,5-Tetrahydrodipicolinate  (cytosol)
   Genes: BN8917_RS07665

7. 2,3,4,5-Tetrahydrodipicolinate:NAD+ oxidoreductase (THDPOR)
   NAD+ + 2,3,4,5-Tetrahydrodipicolinate <-> 2,3-Dihydrodipicolinate + H+ + NADH  (cytosol)
   Genes: BN8917_RS07665

8. L-2-Amino-6-oxopimelate conversion to 2,3,4,5-Tetrahydrodipicolinate (spontaneous) (L2A6ODs)
   L-2-Amino-6-oxopimelate -> H2O + H+ + 2,3,4,5-Tetrahydrodipicolinate  (cytosol)

9. succinyl-diaminopimelate desuccinylase (SDPDS), EC 3.5.1.18
   H2O + N-Succinyl-LL-2,6-diaminoheptanedioate -> LL-2,6-Diaminoheptanedioate + Succinate  (cytosol)
   Genes: BN8917_RS01565

Genes: BN8917_RS08930, BN8917_RS12375, BN8917_RS07920, BN8917_RS07665, BN8917_RS07670, BN8917_RS01565